Lysine biosynthesis - Rickettsia amblyommatis Ac37
KEGG pathway rab00300
Organism: Rickettsia amblyommatis Ac37 (Prokaryotes > Bacteria > Alphaproteobacteria > Rickettsia)
Derived from the reference map by orthology, which does not show that the pathway is active here.
Class: Metabolism > Amino acid metabolism

## Lysine biosynthesis, succinyl-DAP pathway, aspartate => lysine (module M00016, partly present)
(1) L-Aspartate => 4-Phospho-L-aspartate. ATP + L-Aspartate <=> ADP + 4-Phospho-L-aspartate (R00480, EC 2.7.2.4). Catalysed by aspartate kinase: AL573_06720.
(2) 4-Phospho-L-aspartate => L-Aspartate 4-semialdehyde. L-Aspartate 4-semialdehyde + Orthophosphate + NADP+ <=> 4-Phospho-L-aspartate + NADPH + H+ (R02291, EC 1.2.1.11). Catalysed by aspartate-semialdehyde dehydrogenase: AL573_02745.
(3) L-Aspartate 4-semialdehyde => (2S,4S)-4-Hydroxy-2,3,4,5-tetrahydrodipicolinate. L-Aspartate 4-semialdehyde + Pyruvate <=> (2S,4S)-4-Hydroxy-2,3,4,5-tetrahydrodipicolinate + H2O (R10147, EC 4.3.3.7). Catalysed by 4-hydroxy-tetrahydrodipicolinate synthase: AL573_03560.
(4) (2S,4S)-4-Hydroxy-2,3,4,5-tetrahydrodipicolinate => 2,3,4,5-Tetrahydrodipicolinate. 2,3,4,5-Tetrahydrodipicolinate + NAD+ + H2O <=> (2S,4S)-4-Hydroxy-2,3,4,5-tetrahydrodipicolinate + NADH + H+ (R04198, EC 1.17.1.8). Catalysed by 4-hydroxy-tetrahydrodipicolinate reductase: AL573_01455. Alternatively: 2,3,4,5-Tetrahydrodipicolinate + NADP+ + H2O <=> (2S,4S)-4-Hydroxy-2,3,4,5-tetrahydrodipicolinate + NADPH + H+ (R04199, EC 1.17.1.8). Catalysed by 4-hydroxy-tetrahydrodipicolinate reductase: AL573_01455.
(5) 2,3,4,5-Tetrahydrodipicolinate => N-Succinyl-2-L-amino-6-oxoheptanedioate. Succinyl-CoA + 2,3,4,5-Tetrahydrodipicolinate + H2O <=> CoA + N-Succinyl-2-L-amino-6-oxoheptanedioate (R04365, EC 2.3.1.117). Catalysed by 2,3,4,5-tetrahydropyridine-2,6-dicarboxylate N-succinyltransferase: dapD (AL573_01770).
(6) N-Succinyl-2-L-amino-6-oxoheptanedioate <=> N-Succinyl-LL-2,6-diaminoheptanedioate. Reaction R04475. No gene is listed for this step.
(7) N-Succinyl-LL-2,6-diaminoheptanedioate => LL-2,6-Diaminoheptanedioate. N-Succinyl-LL-2,6-diaminoheptanedioate + H2O <=> Succinate + LL-2,6-Diaminoheptanedioate (R02734, EC 3.5.1.18). Catalysed by succinyl-diaminopimelate desuccinylase: AL573_00330.
(8) LL-2,6-Diaminoheptanedioate <=> meso-2,6-Diaminoheptanedioate (R02735, EC 5.1.1.7). Catalysed by diaminopimelate epimerase: AL573_03485.
(9) meso-2,6-Diaminoheptanedioate => L-Lysine. Reaction R00451. No gene is listed for this step.

## Further reactions
  meso-2,6-Diaminoheptanedioate => UDP-N-acetylmuramoyl-L-alanyl-gamma-D-glutamyl-meso-2,6-diaminopimelate. ATP + UDP-N-acetylmuramoyl-L-alanyl-D-glutamate + meso-2,6-Diaminoheptanedioate <=> ADP + Orthophosphate + UDP-N-acetylmuramoyl-L-alanyl-gamma-D-glutamyl-meso-2,6-diaminopimelate (R02788, EC 6.3.2.13). Catalysed by UDP-N-acetylmuramoyl-L-alanyl-D-glutamate--2,6-diaminopimelate ligase: AL573_05535.
  UDP-N-acetylmuramoyl-L-alanyl-gamma-D-glutamyl-meso-2,6-diaminopimelate => UDP-N-acetylmuramoyl-L-alanyl-D-glutamyl-6-carboxy-L-lysyl-D-alanyl-D-alanine. ATP + UDP-N-acetylmuramoyl-L-alanyl-gamma-D-glutamyl-meso-2,6-diaminopimelate + D-Alanyl-D-alanine <=> ADP + Orthophosphate + UDP-N-acetylmuramoyl-L-alanyl-D-glutamyl-6-carboxy-L-lysyl-D-alanyl-D-alanine (R04617, EC 6.3.2.10). Catalysed by UDP-N-acetylmuramoyl-tripeptide--D-alanyl-D-alanine ligase: AL573_05530.

## Compounds on the reference map, across all species
Acetyl-CoA; 2-Oxoglutarate; L-Lysine; L-Aspartate; L-Homoserine; 2-Oxoadipate; L-Aspartate 4-semialdehyde; N6-(L-1,3-Dicarboxypropyl)-L-lysine; LL-2,6-Diaminoheptanedioate; meso-2,6-Diaminoheptanedioate; L-2-Aminoadipate; (R)-2-Hydroxybutane-1,2,4-tricarboxylate; 4-Phospho-L-aspartate; L-2-Amino-6-oxoheptanedioate; 2,3,4,5-Tetrahydrodipicolinate; (Z)-But-1-ene-1,2,4-tricarboxylate; L-2-Aminoadipate 6-semialdehyde; N6-Acetyl-LL-2,6-diaminoheptanedioate; N-Succinyl-LL-2,6-diaminoheptanedioate; N-Succinyl-2-L-amino-6-oxoheptanedioate; UDP-N-acetylmuramoyl-L-alanyl-gamma-D-glutamyl-meso-2,6-diaminopimelate; UDP-N-acetylmuramoyl-L-alanyl-D-glutamyl-6-carboxy-L-lysyl-D-alanyl-D-alanine; alpha-Aminoadipoyl-S-acyl enzyme; N-Acetyl-L-2-amino-6-oxopimelate; L-2-Aminoadipate adenylate; Homoisocitrate; L-Pyrrolysine; LysW-gamma-L-alpha-aminoadipate; LysW-gamma-L-alpha-aminoadipyl 6-phosphate; LysW-gamma-L-alpha-aminoadipate 6-semialdehyde; LysW-gamma-L-lysine; (2S,4S)-4-Hydroxy-2,3,4,5-tetrahydrodipicolinate; (2R,3R)-3-Methylornithine; (2R,3R)-3-Methylornithinyl-N6-lysine; (2R,3R)-3-Methylglutamyl-5-semialdehyde-N6-lysine

## Related pathways
  Glycolysis / Gluconeogenesis; Citrate cycle (TCA cycle); Alanine, aspartate and glutamate metabolism; Glycine, serine and threonine metabolism; Lysine degradation; Peptidoglycan biosynthesis; Pyruvate metabolism
